Cell wall biosynthesis in Enterobacter cloacae GGT036
Subsystem of AGORA2 Enterobacter cloacae GGT036, a genome-scale metabolic model of Enterobacter cloacae GGT036, version 2.01. It holds 33 reactions and 20 genes.

1. glucosamine-1-phosphate N-acetyltransferase, EC 2.3.1.157
   Acetyl-CoA + D-Glucosamine 1-phosphate -> N-Acetyl-D-glucosamine 1-phosphate + Coenzyme A + proton  (cytosol)
   Genes: Enterobacter_cloacae_GGT036__.RAST.CDS.4548 and Enterobacter_cloacae_GGT036__.RAST.CDS.4548

2. glutamine synthetase (uaaAgld), EC 6.3.1.2
   ATP + Ammonium + Undecaprenyl-diphospho-N-acetylmuramoyl-(N-acetylglucosamine)-L-alanyl-D-glutamyl-L-lysyl-D-alanyl-D-alanine -> ADP + proton + hydrogenphosphate + Undecaprenyl-diphospho-N-acetylmuramoyl-(N-acetylglucosamine)-L-alanyl-D-glutaminyl-L-lysyl-D-alanyl-D-alanine  (cytosol)
   Genes: Enterobacter_cloacae_GGT036__.RAST.CDS.4509

3. Hexadecanoyl(palmitoyl)-glycerol-3-phosphate O-acyltransferase
   Glycerol 3-phosphate + fa6coa,Iso-C16:0 CoA Isohexadecanoyl-CoA <-> 1-hexadecanoyl-sn-glycerol 3-phosphate + Coenzyme A  (cytosol)
   Genes: Enterobacter_cloacae_GGT036__.RAST.CDS.295 or (Enterobacter_cloacae_GGT036__.RAST.CDS.1681 and Enterobacter_cloacae_GGT036__.RAST.CDS.3866)

4. phosphoglucosamine mutase, EC 5.4.2.10
   D-Glucosamine 1-phosphate <-> D-Glucosamine 6-phosphate  (cytosol)
   Genes: Enterobacter_cloacae_GGT036__.RAST.CDS.4026

5. Stearoyl-glycerol-3-phosphate O-acyltransferase
   Glycerol 3-phosphate + Stearoyl-CoA (n-C18:0CoA) -> 1-octadecanoyl-sn-glycerol 3-phosphate + Coenzyme A  (cytosol)
   Genes: Enterobacter_cloacae_GGT036__.RAST.CDS.295 or (Enterobacter_cloacae_GGT036__.RAST.CDS.3866 and Enterobacter_cloacae_GGT036__.RAST.CDS.1681)

6. Tetradecanoyl-CoA(myristoyl)-glycerol-3-phosphate O-acyltransferase
   Glycerol 3-phosphate + Tetradecanoyl-CoA (n-C14:0CoA) <-> 1-tetradecanoyl-sn-glycerol 3-phosphate + Coenzyme A  (cytosol)
   Genes: Enterobacter_cloacae_GGT036__.RAST.CDS.295 or (Enterobacter_cloacae_GGT036__.RAST.CDS.1681 and Enterobacter_cloacae_GGT036__.RAST.CDS.3866)

7. dTDP-4-amino-4,6-dideoxy-D-glucose transaminase, EC 2.6.1.59
   dTDP-4-dehydro-6-deoxy-alpha-D-glucose(2-) + L-glutamate -> 2-Oxoglutarate + dTDP-4-amino-4,6-dideoxy-D-galactose  (cytosol)
   Genes: Enterobacter_cloacae_GGT036__.RAST.CDS.4397

8. dTDP-4-amino-4,6-dideoxy-D-glucose acetyltransferase, EC 2.3.1.210
   Acetyl-CoA + dTDP-4-amino-4,6-dideoxy-D-galactose -> Coenzyme A + dTDP-4-acetamido-4,6-dideoxy-D-galactose + proton  (cytosol)
   Genes: Enterobacter_cloacae_GGT036__.RAST.CDS.4398

9. DTDP-4-Dehydrorhamnose 3, 5-Epimerase, EC 5.1.3.13
   dTDP-4-dehydro-6-deoxy-alpha-D-glucose(2-) -> dTDP-4-dehydro-6-deoxy-L-mannose(2-)  (cytosol)
   Genes: Enterobacter_cloacae_GGT036__.RAST.CDS.3009

10. myristoyl-lipoteichoic acid synthesis (n=24), linked, N-acetylglucosamine substituted, EC 2.7.8.-
   Myristoyllipoteichoic acid (n=24), linked, unsubstituted + 24 UDP-N-acetyl-alpha-D-glucosamine(2-) <-> 24 proton + Myristoyllipoteichoic acid (n=24), linked, N-acetyl-D-glucosamine + 24 UDP  (cytosol)
   Genes: Enterobacter_cloacae_GGT036__.RAST.CDS.4402

11. palmitoyl-lipoteichoic acid synthesis (n=24), linked, N-acetylglucosamine substituted, EC 2.7.8.-
   Palmitoyllipoteichoic acid (n=24), linked, unsubstituted + 24 UDP-N-acetyl-alpha-D-glucosamine(2-) <-> 24 proton + Palmitoyllipoteichoic acid (n=24), linked, N-acetyl-D-glucosamine + 24 UDP  (cytosol)
   Genes: Enterobacter_cloacae_GGT036__.RAST.CDS.4402

12. stearoyl-lipoteichoic acid synthesis (n=24), linked, N-acetylglucosamine substituted, EC 2.7.8.-
   Stearoyllipoteichoic acid (n=24), linked, unsubstituted + 24 UDP-N-acetyl-alpha-D-glucosamine(2-) <-> 24 proton + Stearoyllipoteichoic acid (n=24), linked, N-acetyl-D-glucosamine + 24 UDP  (cytosol)
   Genes: Enterobacter_cloacae_GGT036__.RAST.CDS.4402

13. anteisopentadecanoyl-lipoteichoic acid synthesis (n=24), linked, N-acetylglucosamine substituted, EC 2.7.8.-
   Anteisopentadecanoyllipoteichoic acid (n=24), linked, unsubstituted + 24 UDP-N-acetyl-alpha-D-glucosamine(2-) <-> Anteisopentadecanoyllipoteichoic acid (n=24), linked, N-acetyl-D-glucosamine + 24 proton + 24 UDP  (cytosol)
   Genes: Enterobacter_cloacae_GGT036__.RAST.CDS.4402

14. anteisoheptadecanoyl-lipoteichoic acid synthesis (n=24), linked, N-acetylglucosamine substituted, EC 2.7.8.-
   Anteisoheptadecanoyllipoteichoic acid (n=24), linked, unsubstituted + 24 UDP-N-acetyl-alpha-D-glucosamine(2-) <-> Anteisoheptadecanoyllipoteichoic acid (n=24), linked, N-acetyl-D-glucosamine + 24 proton + 24 UDP  (cytosol)
   Genes: Enterobacter_cloacae_GGT036__.RAST.CDS.4402

15. isotetradecanoyl-lipoteichoic acid synthesis (n=24), linked, N-acetylglucosamine substituted, EC 2.7.8.-
   Isotetradecanoyllipoteichoic acid (n=24), linked, unsubstituted + 24 UDP-N-acetyl-alpha-D-glucosamine(2-) <-> 24 proton + Isotetradecanoyllipoteichoic acid (n=24), linked, N-acetyl-D-glucosamine + 24 UDP  (cytosol)
   Genes: Enterobacter_cloacae_GGT036__.RAST.CDS.4402

16. isopentadecanoyl-lipoteichoic acid synthesis (n=24), linked, N-acetylglucosamine substituted, EC 2.7.8.-
   Isopentadecanoyllipoteichoic acid (n=24), linked, unsubstituted + 24 UDP-N-acetyl-alpha-D-glucosamine(2-) <-> 24 proton + Isopentadecanoyllipoteichoic acid (n=24), linked, N-acetyl-D-glucosamine + 24 UDP  (cytosol)
   Genes: Enterobacter_cloacae_GGT036__.RAST.CDS.4402

17. isohexadecanoyl-lipoteichoic acid synthesis (n=24), linked, N-acetylglucosamine substituted, EC 2.7.8.-
   Isohexadecanoyllipoteichoic acid (n=24), linked, unsubstituted + 24 UDP-N-acetyl-alpha-D-glucosamine(2-) <-> 24 proton + Isohexadecanoyllipoteichoic acid (n=24), linked, N-acetyl-D-glucosamine + 24 UDP  (cytosol)
   Genes: Enterobacter_cloacae_GGT036__.RAST.CDS.4402

18. isoheptadecanoyl-lipoteichoic acid synthesis (n=24), linked, N-acetylglucosamine substituted, EC 2.7.8.-
   Isoheptadecanoyllipoteichoic acid (n=24), linked, unsubstituted + 24 UDP-N-acetyl-alpha-D-glucosamine(2-) <-> 24 proton + Isoheptadecanoyllipoteichoic acid (n=24), linked, N-acetyl-D-glucosamine + 24 UDP  (cytosol)
   Genes: Enterobacter_cloacae_GGT036__.RAST.CDS.4402

19. UDP-N-acetylenolpyruvoylglucosamine reductase, EC 1.1.1.158
   proton + Nicotinamide adenine dinucleotide phosphate - reduced + UDP-N-acetyl-3-O-(1-carboxyvinyl)-D-glucosamine -> Nicotinamide adenine dinucleotide phosphate + UDP-N-acetylmuramate  (cytosol)
   Genes: Enterobacter_cloacae_GGT036__.RAST.CDS.4347

20. UDP-N-acetylmuramoyl-L-alanine synthetase, EC 6.3.2.8
   L-alanine + ATP + UDP-N-acetylmuramate -> ADP + proton + hydrogenphosphate + UDP-N-acetylmuramoyl-L-alanine  (cytosol)
   Genes: Enterobacter_cloacae_GGT036__.RAST.CDS.736

21. UDP-N-acetylmuramoyl-L-alanyl-D-glutamate synthetase, EC 6.3.2.9
   ATP + D-Glutamate + UDP-N-acetylmuramoyl-L-alanine -> ADP + proton + hydrogenphosphate + UDP-N-acetylmuramoyl-L-alanyl-D-glutamate  (cytosol)
   Genes: Enterobacter_cloacae_GGT036__.RAST.CDS.733

22. UDP-N-acetylmuramoyl-L-alanyl-D-glutamyl-meso-2,6-diaminopimelate synthetase, EC 6.3.2.13
   meso-2,6-Diaminoheptanedioate + ATP + UDP-N-acetylmuramoyl-L-alanyl-D-glutamate -> ADP + proton + hydrogenphosphate + UDP-N-acetylmuramoyl-L-alanyl-D-gamma-glutamyl-meso-2,6-diaminopimelate  (cytosol)
   Genes: Enterobacter_cloacae_GGT036__.RAST.CDS.730

23. UDP-N-acetylmuramoyl-L-alanyl-D-glutamyl-meso-2,6-diaminopimeloyl-D-alanyl-D-alanine synthetase, EC 6.3.2.15
   D-Alanyl-D-alanine + ATP + UDP-N-acetylmuramoyl-L-alanyl-D-gamma-glutamyl-meso-2,6-diaminopimelate -> ADP + proton + hydrogenphosphate + UDP-N-acetylmuramoyl-L-alanyl-D-glutamyl-meso-2,6-diaminopimeloyl-D-alanyl-D-alanine  (cytosol)

24. phospho-N-acetylmuramoyl-pentapeptide-transferase (meso-2,6-diaminopimelate), EC 2.7.8.13
   Undecaprenyl phosphate + UDP-N-acetylmuramoyl-L-alanyl-D-glutamyl-meso-2,6-diaminopimeloyl-D-alanyl-D-alanine -> Undecaprenyl-diphospho-N-acetylmuramoyl-L-alanyl-D-glutamyl-meso-2,6-diaminopimeloyl-D-alanyl-D-alanine + UMP  (cytosol)
   Genes: Enterobacter_cloacae_GGT036__.RAST.CDS.732

25. UDP-N-acetylglucosamine-N-acetylmuramyl-(pentapeptide)pyrophosphoryl-undecaprenol N-acetylglucosamine transferase, EC 2.4.1.227
   UDP-N-acetyl-alpha-D-glucosamine(2-) + Undecaprenyl-diphospho-N-acetylmuramoyl-L-alanyl-D-glutamyl-meso-2,6-diaminopimeloyl-D-alanyl-D-alanine -> proton + Undecaprenyl-diphospho-N-acetylmuramoyl-(N-acetylglucosamine)-L-ala-D-glu-meso-2,6-diaminopimeloyl-D-ala-D-ala + UDP  (cytosol)
   Genes: Enterobacter_cloacae_GGT036__.RAST.CDS.735

26. glutamine synthetase (uaagmda), EC 6.3.1.2
   ATP + Ammonium + Undecaprenyl-diphospho-N-acetylmuramoyl-(N-acetylglucosamine)-L-ala-D-glu-meso-2,6-diaminopimeloyl-D-ala-D-ala -> ADP + proton + hydrogenphosphate + Undecaprenyl-diphospho-N-acetylmuramoyl-(N-acetylglucosamine)-L-alanyl-D-glutaminyl-meso-2,6-diaminopimeloyl-D-alanyl-D-alanine  (cytosol)
   Genes: Enterobacter_cloacae_GGT036__.RAST.CDS.4509

27. Peptidoglycan subunit synthesis
   Peptidoglycan polymer (n-1 subunits) + proton + Undecaprenyl-diphospho-N-acetylmuramoyl-(N-acetylglucosamine)-L-ala-D-glu-meso-2,6-diaminopimeloyl-D-ala-D-ala -> Peptidoglycan polymer (n subunits) + Carbon dioxide + Undecaprenyl diphosphate  (cytosol)
   Genes: Enterobacter_cloacae_GGT036__.RAST.CDS.4224 or Enterobacter_cloacae_GGT036__.RAST.CDS.796

28. undecaprenyl-diphosphatase, EC 3.6.1.27
   Water + Undecaprenyl diphosphate -> proton + hydrogenphosphate + Undecaprenyl phosphate  (cytosol)
   Genes: Enterobacter_cloacae_GGT036__.RAST.CDS.3864

29. UDP-N-acetylglucosamine:undecaprenylphosphate N-acetylglucosamine -1-phosphate transferase, EC 2.7.8.33
   UDP-N-acetyl-alpha-D-glucosamine(2-) + Undecaprenyl phosphate -> UMP + Undecaprenyl diphospho N-acetyl-glucosamine  (cytosol)
   Genes: Enterobacter_cloacae_GGT036__.RAST.CDS.4402

30. phospho-N-acetylmuramoyl-pentapeptide-transferase (gamma-glutamate), EC 2.7.8.13
   UDP-N-acetylmuramoyl-L-alanyl-gamma-D-glutamyl-L-lysyl-D-alanyl-D-alanine + Undecaprenyl phosphate -> Undecaprenyl-diphospho-N-acetylmuramoyl-L-alanyl-gamma-D-glutamyl-L-lysyl-D-alanyl-D-alanine + UMP  (cytosol)
   Genes: Enterobacter_cloacae_GGT036__.RAST.CDS.732

31. UDP-N-acetylglucosamine-N-acetylmuramyl-(pentapeptide)pyrophosphoryl-undecaprenol N-acetylglucosamine transferase, EC 2.4.1.227
   Undecaprenyl-diphospho-N-acetylmuramoyl-L-alanyl-gamma-D-glutamyl-L-lysyl-D-alanyl-D-alanine + UDP-N-acetyl-alpha-D-glucosamine(2-) -> proton + Undecaprenyl-diphospho-N-acetylmuramoyl-(N-acetylglucosamine)-L-alanyl-gamma-D-glutamyl-L-lysyl-D-alanyl-D-alanine + UDP  (cytosol)
   Genes: Enterobacter_cloacae_GGT036__.RAST.CDS.735

32. glutamine synthetase (uaaGgla), EC 6.3.1.2
   ATP + Ammonium + Undecaprenyl-diphospho-N-acetylmuramoyl-(N-acetylglucosamine)-L-alanyl-gamma-D-glutamyl-L-lysyl-D-alanyl-D-alanine -> ADP + proton + hydrogenphosphate + Undecaprenyl-diphospho-N-acetylmuramoyl-(N-acetylglucosamine)-L-alanyl-D-isoglutaminyl-L-lysyl-D-alanyl-D-alanine  (cytosol)
   Genes: Enterobacter_cloacae_GGT036__.RAST.CDS.4509

33. Undecaprenyl diphosphate synthase, EC 2.5.1.31
   Farnesyl diphosphate + 8 Isopentenyl diphosphate -> 8 Diphosphate + Undecaprenyl diphosphate  (cytosol)
   Genes: Enterobacter_cloacae_GGT036__.RAST.CDS.819